Organism: Vanilla planifolia
Source: MapMan bin assignment (PLAZA 5.0)

Phosphocholine phosphatase (7):
HPP92_024199 HPP92_023228 HPP92_006321 HPP92_024146 HPP92_027885 HPP92_027849 HPP92_024224

Kinase (2):
HPP92_020048, HPP92_011477

MapMan bin: Lipid metabolism > glycerolipid biosynthesis > phosphatidylcholine > choline homeostasis
Identifier: 5.2.5.5
Parent bin: Lipid metabolism > glycerolipid biosynthesis > phosphatidylcholine
Child terms with annotated genes: Lipid metabolism > glycerolipid biosynthesis > phosphatidylcholine > choline homeostasis > phosphocholine phosphatase (7); Lipid metabolism > glycerolipid biosynthesis > phosphatidylcholine > choline homeostasis > choline kinase (2)
